Pyrimidine catabolism in Longibaculum muris DSM 29487
Subsystem of AGORA2 Longibaculum muris DSM 29487, a genome-scale metabolic model of Longibaculum muris DSM 29487, version 2.01. It holds 6 reactions and 5 genes.
Reactions are grouped by the subsystem they have in other AGORA2 strains.

- dCMP + H2O + H+ <-> dUMP + Ammonium in the cytoplasm. DCMP Deaminase (EC 3.5.4.12), encoded by Longibaculum_muris_DSM_29487__.RAST.CDS.927. Rhea 22927; KEGG R01663; MetaNetX MNXR97185.
- Deoxycytidine + H2O + H+ -> Deoxyuridine + Ammonium in the cytoplasm. Deoxycytidine Deaminase (EC 3.5.4.5), encoded by Longibaculum_muris_DSM_29487__.RAST.CDS.1709. Rhea 13436; KEGG R02485; MetaNetX MNXR97207.
- dUTP + H2O -> dUMP + H+ + Diphosphate in the cytoplasm. DUTP Diphosphatase (EC 3.6.1.-, 3.6.1.23, 3.6.1.9), encoded by Longibaculum_muris_DSM_29487__.RAST.CDS.1187 or Longibaculum_muris_DSM_29487__.RAST.CDS.2403. Rhea 10251; KEGG R02100; MetaNetX MNXR97822.
- Cytidine + H2O + H+ -> Ammonium + Uridine in the cytoplasm. Cytidine Deaminase (EC 3.5.4.5), encoded by Longibaculum_muris_DSM_29487__.RAST.CDS.1709. Rhea 16072; KEGG R01878; MetaNetX MNXR97039.
- phosphate + Uridine <-> alpha-D-Ribose 1-phosphate + uracil in the cytoplasm. Pyrimidine-Nucleoside Phosphorylase (Uracil) (EC 2.4.2.2, 2.4.2.3), encoded by Longibaculum_muris_DSM_29487__.RAST.CDS.2792. Rhea 24391; KEGG R01876; MetaNetX MNXR103377.
- cytosine + alpha-D-Ribose 1-phosphate <-> Cytidine + phosphate in the cytoplasm. pyrimidine nucleoside phosphorylase cytosine (EC 2.4.2.2), encoded by Longibaculum_muris_DSM_29487__.RAST.CDS.2792. MetaNetX MNXR4547.

Genes: Longibaculum_muris_DSM_29487__.RAST.CDS.1709, Longibaculum_muris_DSM_29487__.RAST.CDS.927, Longibaculum_muris_DSM_29487__.RAST.CDS.1187, Longibaculum_muris_DSM_29487__.RAST.CDS.2403, Longibaculum_muris_DSM_29487__.RAST.CDS.2792